Adenosylcobalamin biosynthesis in Marinobacter confluentis

Class: Cofactor biosynthesis. Proteins placed by automatic annotation (unreviewed entries).

Sub-pathway: adenosylcobalamin from cob(II)yrinate a,c-diamide
Step 2 of 7: corrinoid adenosyltransferase (EC 2.5.1.17). Genes: cobO (E5Q11_11715, A0A4Z1BIB2), E5Q11_05305 (A0A4Z1C5X0)
  2 cob(II)alamin + reduced [electron-transfer flavoprotein] + 2 ATP = 2 adenosylcob(III)alamin + 2 triphosphate + oxidized [electron-transfer flavoprotein] + 3 H(+) [RHEA:28671]
  2 cob(II)yrinate a,c diamide + reduced [electron-transfer flavoprotein] + 2 ATP = 2 adenosylcob(III)yrinate a,c-diamide + 2 triphosphate + oxidized [electron-transfer flavoprotein] + 3 H(+) [RHEA:11528]
Step 5 of 7: adenosylcobinamide-phosphate guanylyltransferase (EC 2.7.7.62); adenosylcobinamide kinase (EC 2.7.1.156). Genes: cobU (E5Q11_11770, A0A4Z1BIZ9)
  adenosylcob(III)inamide phosphate + GTP + H(+) = adenosylcob(III)inamide-GDP + diphosphate [RHEA:22712]
  adenosylcob(III)inamide + ATP = adenosylcob(III)inamide phosphate + ADP + H(+) [RHEA:15769]
  adenosylcob(III)inamide + GTP = adenosylcob(III)inamide phosphate + GDP + H(+) [RHEA:15765]
Step 7 of 7: adenosylcobinamide-GDP ribazoletransferase (EC 2.7.8.26). Genes: cobS (E5Q11_11575, A0A4Z1C021)
  alpha-ribazole 5'-phosphate + adenosylcob(III)inamide-GDP = adenosylcob(III)alamin 5'-phosphate + GMP + H(+) [RHEA:23560]
  alpha-ribazole + adenosylcob(III)inamide-GDP = adenosylcob(III)alamin + GMP + H(+) [RHEA:16049]

Not placed at a step:
Member: threonine-phosphate decarboxylase (EC 4.1.1.81). Genes: E5Q11_11750 (A0A4Z1CGF2)
  O-phospho-L-threonine + H(+) = (R)-1-aminopropan-2-yl phosphate + CO2 [RHEA:11492]
Other members. Genes: cobD (E5Q11_11755, A0A4Z1C7D7), cobQ (E5Q11_11710, A0A4Z1C8J3)
